# Sulfur metabolism - Stutzerimonas zhaodongensis
KEGG pathway pzd00920
Organism: Stutzerimonas zhaodongensis (Prokaryotes > Bacteria > other Gammaproteobacteria > Stutzerimonas)
Derived from the reference map by orthology, which does not show that the pathway is active here.
Class: Metabolism > Energy metabolism

Cysteine biosynthesis, serine => cysteine (module M00021, complete in this genome):
1) L-Serine => O-Acetyl-L-serine. L-Serine + Acetyl-CoA <=> O-Acetyl-L-serine + CoA (R00586, EC 2.3.1.30). Catalysed by serine O-acetyltransferase: cysE (KQ248_11270).
2) O-Acetyl-L-serine + Hydrogen sulfide => L-Cysteine. O-Acetyl-L-serine + Hydrogen sulfide <=> L-Cysteine + Acetate (R00897, EC 2.5.1.47). Catalysed by cysteine synthase: cysK (KQ248_17565).

Assimilatory sulfate reduction, sulfate => H2S (module M00176, partly present):
1) Sulfate <=> Adenylyl sulfate. ATP + Sulfate <=> Diphosphate + Adenylyl sulfate (R00529, EC 2.7.7.4). Catalysed by bifunctional enzyme CysN/CysC: cysN (KQ248_09740); sulfate adenylyltransferase subunit 2: cysD (KQ248_09735).
2) Adenylyl sulfate => 3'-Phosphoadenylyl sulfate. ATP + Adenylyl sulfate <=> ADP + 3'-Phosphoadenylyl sulfate (R00509, EC 2.7.1.25). Catalysed by bifunctional enzyme CysN/CysC: cysN.
3) 3'-Phosphoadenylyl sulfate => Sulfite. Thioredoxin + 3'-Phosphoadenylyl sulfate <=> Thioredoxin disulfide + Sulfite + Adenosine 3',5'-bisphosphate (R02021, EC 1.8.4.8). Catalysed by phosphoadenosine phosphosulfate reductase: KQ248_14035.
4) Sulfite <=> Hydrogen sulfide. Hydrogen sulfide + 3 NADP+ + 3 H2O <=> Sulfite + 3 NADPH + 3 H+ (R00858, EC 1.8.1.2). Catalysed by sulfite reductase (NADPH) hemoprotein beta-component: KQ248_16335.

Dimethylsulfoniopropionate (DMSP) degradation, demethylation pathway, DMSP => methanethiol (module M00990, partly present):
1) S,S-Dimethyl-beta-propiothetin => 3-(Methylthio)propanoate. Reaction R10333. No gene is listed for this step.
2) 3-(Methylthio)propanoate => 3-(Methylthio)propanoyl-CoA. ATP + 3-(Methylthio)propanoate + CoA <=> AMP + Diphosphate + 3-(Methylthio)propanoyl-CoA (R10820, EC 6.2.1.44). Catalysed by 3-(methylthio)propionyl---CoA ligase: KQ248_15030.
3) 3-(Methylthio)propanoyl-CoA => 3-(Methylthio)acryloyl-CoA. 3-(Methylthio)propanoyl-CoA + Acceptor <=> 3-(Methylthio)acryloyl-CoA + Reduced acceptor (R11130, EC 1.3.99.41). Catalysed by 3-(methylsulfanyl)propanoyl-CoA dehydrogenase: KQ248_05645, KQ248_07175, KQ248_07185, KQ248_07190.
4) 3-(Methylthio)acryloyl-CoA => Methanethiol + Acetaldehyde. Reaction R10936. No gene is listed for this step.

Further reactions:
- Thiosulfate => Tetrathionate. 2 Thiosulfate + 2 Ferricytochrome c <=> Tetrathionate + 2 Ferrocytochrome c (R00029, EC 1.8.2.2). Catalysed by thiosulfate dehydrogenase: KQ248_21930.
- 3'-Phosphoadenylyl sulfate => Adenylyl sulfate. 3'-Phosphoadenylyl sulfate + H2O <=> Adenylyl sulfate + Orthophosphate (R00508, EC 3.1.3.7). Catalysed by 3'(2'), 5'-bisphosphate nucleotidase: cysQ (KQ248_05710).
- O-Succinyl-L-homoserine + Hydrogen sulfide => Succinate + L-Homocysteine. O-Succinyl-L-homoserine + Hydrogen sulfide <=> L-Homocysteine + Succinate (R01288, EC 2.5.1.-). Catalysed by O-succinylhomoserine sulfhydrylase: KQ248_13235.
- Hydrogen sulfide => Polysulfide. n Hydrogen sulfide + n Quinone <=> Polysulfide + n Hydroquinone (R10152, EC 1.8.5.4). Catalysed by sulfide:quinone oxidoreductase: KQ248_12635.
- Thiosulfate => Sulfite. Thiosulfate + Cyanide ion <=> Sulfite + Thiocyanate (R01931, EC 2.8.1.1). Catalysed by thiosulfate/3-mercaptopyruvate sulfurtransferase: KQ248_07615, KQ248_12850; thiosulfate sulfurtransferase: glpE (KQ248_01190).
- L-Homoserine => O-Succinyl-L-homoserine. Succinyl-CoA + L-Homoserine <=> CoA + O-Succinyl-L-homoserine (R01777, EC 2.3.1.46). Catalysed by homoserine O-acetyltransferase/O-succinyltransferase: KQ248_06525, KQ248_15085.
- Alkanesulfonate => Sulfite. Alkanesulfonate + Reduced FMN + Oxygen <=> Aldehyde + FMN + Sulfite + H2O (R07210, EC 1.14.14.5). Catalysed by FMN reductase: ssuE (KQ248_08165); alkanesulfonate monooxygenase: ssuD (KQ248_08175).
- Methanesulfonic acid => Sulfite. Methanesulfonic acid + Reduced FMN + Oxygen <=> FMN + Sulfite + H2O + Formaldehyde (R10206, EC 1.14.14.34, 1.14.14.5). Catalysed by FMN reductase: ssuE; alkanesulfonate monooxygenase: ssuD.

Other genes on the map:
- KQ248_08105: sulfate ABC transporter substrate-binding protein [K23163]
- cysT (KQ248_08100): sulfate ABC transporter permease subunit CysT [K02046]
- cysW (KQ248_08095): sulfate ABC transporter permease subunit CysW [K02047]
- KQ248_08090: sulfate ABC transporter ATP-binding protein [K02045; EC 7.3.2.3]
- KQ248_08130: ABC transporter substrate-binding protein [K15553]
- KQ248_08145: ABC transporter substrate-binding protein [K15553]
- KQ248_08170: sulfonate ABC transporter substrate-binding protein [K15553]
- KQ248_08140: ABC transporter permease [K15554]
- ssuC (KQ248_08180): aliphatic sulfonate ABC transporter permease SsuC [K15554]
- KQ248_08135: ABC transporter ATP-binding protein [K15555; EC 7.6.2.14]
- ssuB (KQ248_08185): aliphatic sulfonates ABC transporter ATP-binding protein [K15555; EC 7.6.2.14]

Modules complete in this genome:
- Cysteine biosynthesis, serine => cysteine (M00021)
